Propanoyl-CoA degradation in Mesocricetus auratus

Class: Metabolic intermediate metabolism. Proteins placed by automatic annotation (unreviewed entries).

Other members. Genes: Pcca (Q6Q6W4)
